2-deoxy-D-ribose 1-phosphate degradation in Nocardioides jejuensis

Class: Carbohydrate degradation. Proteins placed by automatic annotation (unreviewed entries).

Sub-pathway: D-glyceraldehyde 3-phosphate and acetaldehyde from 2-deoxy-alpha-D-ribose 1-phosphate
Step 2 of 2: deoxyribose-phosphate aldolase (EC 4.1.2.4). Genes: deoC (EPD65_12210, A0A4R1BXJ2)
  2-deoxy-D-ribose 5-phosphate = D-glyceraldehyde 3-phosphate + acetaldehyde [RHEA:12821]
